AGORA2 Brevibacillus borstelensis AK1: Methionine and cysteine metabolism
Organism: Brevibacillus borstelensis AK1
26 reactions and 44 genes.

1. O-Acetyl-L-homoserine acetate-lyase, EC 2.5.1.49
   O-Acetyl-L-homoserine + Reduced thioredoxin + thiosulfate(2-) <=> Acetate + H+ + L-homocysteine + Sulfite + Oxidized thioredoxin  (cytosol)
   Genes: 1300222.3.peg.2549 or 1300222.3.peg.3682 or 1300222.3.peg.83

2. cysteine synthase (Thiosulfate), EC 2.5.1.47
   O-Acetyl-L-serine + Reduced thioredoxin + thiosulfate(2-) <=> Acetate + L-cysteine + H+ + Sulfite + Oxidized thioredoxin  (cytosol)
   Genes: 1300222.3.peg.1832 or 1300222.3.peg.2740 or 1300222.3.peg.3263 or 1300222.3.peg.3423 or 1300222.3.peg.4105

3. Cysteine Desulfhydrase, EC 4.4.1.1
   L-cysteine + H2O => Hydrogen sulfide + Ammonium + Pyruvate  (cytosol)
   Genes: g.31926.CDS.3457 or g.31926.CDS.350

4. O-acetylhomoserine (thiol)-lyase, EC 2.5.1.49
   O-Acetyl-L-homoserine + Hydrogen sulfide => Acetate + H+ + L-homocysteine  (cytosol)
   Genes: 1300222.3.2549.peg or 1300222.3.3682.peg or 1300222.3.83.peg

5. Adenosylhomocysteinase, EC 3.3.1.1
   S-Adenosyl-L-homocysteine + H2O <=> Adenosine + L-homocysteine  (cytosol)
   Genes: g.31926.CDS.398 or (g.31926.CDS.5195 or g.31926.CDS.4498 or g.31926.CDS.4438)

6. Cystathionine Beta-Synthase, EC 4.2.1.22
   L-homocysteine + L-serine => L-cystathionine + H2O  (cytosol)
   Genes: 1300222.3.1832_5.peg or 1300222.3.2740_5.peg or 1300222.3.3263_5.peg or 1300222.3.3423_5.peg or 1300222.3.3583_8.peg or 1300222.3.4105_5.peg

7. Cystathionine G-Lyase, EC 4.4.1.1
   L-cystathionine + H2O => 2-Oxobutanoate + L-cysteine + Ammonium  (cytosol)
   Genes: g.31926.CDS.3457

8. O-Acetyl-L-homoserine succinate-lyase (adding cysteine), EC 2.5.1.48
   O-Acetyl-L-homoserine + L-cysteine => Acetate + L-cystathionine + H+  (cytosol)
   Genes: 1300222.3.634.peg

9. cystathionine b-lyase, EC 4.4.1.8
   L-cystathionine + H2O => L-homocysteine + Ammonium + Pyruvate  (cytosol)
   Genes: 1300222.3.633_18.peg

10. Methionine Synthase, EC 2.1.1.13
   5-Methyltetrahydrofolate + L-homocysteine => H+ + L-methionine + 5,6,7,8-Tetrahydrofolate  (cytosol)
   Genes: 1300222.3.1547.peg

11. Methionine Adenosyltransferase, EC 2.5.1.6
   ATP + H2O + L-methionine => S-Adenosyl-L-methionine + phosphate + Diphosphate  (cytosol)
   Genes: g.31926.CDS.2015

12. S-Adenosyl-L-methionine DNA cytosine-5--methyltransferase
   S-Adenosyl-L-methionine + DNA cytosine => S-Adenosyl-L-homocysteine + DNA 5-methylcytosine + H+  (cytosol)
   Genes: g.31926.CDS.905

13. S-adenosylhomocysteine nucleosidase reversible, EC 3.2.2.9
   S-Adenosyl-L-homocysteine + H2O <=> Adenine + S-Ribosyl-L-homocysteine  (cytosol)
   Genes: (g.31926.CDS.3372 or g.31926.CDS.2324 or g.31926.CDS.3817) and (g.31926.CDS.3372 or g.31926.CDS.2324 or g.31926.CDS.3817)

14. O-succinylhomoserine lyase reversible, EC 4.2.99.9
   L-cysteine + O-Succinyl-L-homoserine <=> L-cystathionine + H+ + Succinate  (cytosol)
   Genes: 1300222.3.peg.634

15. cysteine synthase, EC 2.5.1.47
   O-Acetyl-L-serine + Hydrogen sulfide => Acetate + L-cysteine + H+  (cytosol)
   Genes: 1300222.3.1832_5.peg or 1300222.3.2740_5.peg or 1300222.3.3263_5.peg or 1300222.3.3423_5.peg or 1300222.3.3583_8.peg or 1300222.3.4105_5.peg

16. O-succinylhomoserine lyase (H2S), irreversible, EC 4.2.99.9
   Hydrogen sulfide + O-Succinyl-L-homoserine => H+ + L-homocysteine + Succinate  (cytosol)
   Genes: 1300222.3.peg.634

17. 2-Hydroxy-3-keto-5-methylthiopentenyl-1-phosphate isomerase, EC 5.3.2.5
   2-Hydroxy-3-keto-5-methylthiopentenyl-1-phosphate => 2,3-diketo-5-methylthio-1-phosphopentane  (cytosol)
   Genes: g.31926.CDS.4098

18. Acireductone Synthase (Homo Sapiens)
   2,3-diketo-5-methylthio-1-phosphopentane + H2O => 1,2-Dihydroxy-5-(Methylthio)Pent-1-En-3-One + H+ + phosphate  (cytosol)
   Genes: g.31926.CDS.4301

19. Acireductone Dixoygenase 1 (Homo Sapiens)
   1,2-Dihydroxy-5-(Methylthio)Pent-1-En-3-One + O2 => 2-keto-4-methylthiobutyrate + Formate + H+  (cytosol)
   Genes: g.31926.CDS.4570

20. 2-keto-4-methylthiobutyrate transamination, EC 2.6.1.5, 2.6.1.57
   2-keto-4-methylthiobutyrate + L-glutamate => 2-Oxoglutarate + L-methionine  (cytosol)
   Genes: g.31926.CDS.3595

21. homoserine O-succinyltransferase, EC 2.3.1.46
   L-homoserine + Succinyl-CoA => CoA + O-Succinyl-L-homoserine  (cytosol)
   Genes: 1300222.3.3166.peg

22. O-succinylhomoserine lyase (elimination)
   H2O + O-Succinyl-L-homoserine => 2-Oxobutanoate + H+ + Ammonium + Succinate  (cytosol)
   Genes: g.31926.CDS.703

23. 3-Mercaptopyruvate Sulfurtransferase, EC 2.8.1.2
   hydrogen cyanide + 3-mercaptopyruvate => H+ + Pyruvate + thiocyanate  (cytosol)
   Genes: g.31926.CDS.2256

24. RE3009C
   Phosphoadenosine phosphosulfate + Reduced thioredoxin => 2 H+ + adenosine 3,5-bismonophosphate(4-) + Sulfite + Oxidized thioredoxin  (cytosol)
   Genes: g.31926.CDS.2700 and g.31926.CDS.2700

25. Serine acetyltransferase (EC 2.3.1.30)
   Acetyl-CoA + L-serine => O-Acetyl-L-serine + CoA  (cytosol)
   Genes: 1300222.3.4856_1.peg or 1300222.3.664_3.peg

26. L-Serine Ammonia-Lyase Ec:4.3.1.17
   L-serine => Ammonium + Pyruvate  (cytosol)
   Genes: g.31926.CDS.412 and g.31926.CDS.62